Organism: Leptospira interrogans serovar Lai str. 56601. Proteins placed by automatic annotation (unreviewed entries).

Member: cyclic dehypoxanthinyl futalosine synthase (EC 1.21.98.1). Genes: thiH (LA_2706, Q8F2R2)
  dehypoxanthine futalosine + S-adenosyl-L-methionine = cyclic dehypoxanthinylfutalosinate + 5'-deoxyadenosine + L-methionine + H(+) [RHEA:33083]
Member: 5,8-dihydroxy-2-naphthoate synthase (EC 4.1.99.29). Genes: mqnD (LB_005, Q8EY52)
  cyclic dehypoxanthinylfutalosinate = 1,4-dihydroxy-6-naphthoate + dihydroxyacetone [RHEA:33087]
Member: chorismate dehydratase (EC 4.2.1.151). Genes: mqnA (LA_2040, Q8F4K1)
  chorismate = 3-[(1-carboxyvinyl)-oxy]benzoate + H2O [RHEA:40051]

Pathway: menaquinone biosynthesis (quinol/quinone metabolism) in Leptospira interrogans serovar Lai str. 56601.
